# Multi-process regulation > ppGpp (hyperphosphorylated guanylate) signalling

Organism: Populus trichocarpa
Source: MapMan bin assignment (PLAZA 5.0)

Multi-process regulation > ppGpp (hyperphosphorylated guanylate) signalling > ppGpp synthetase (CRSH) (1):
LOC7477201

Multi-process regulation > ppGpp (hyperphosphorylated guanylate) signalling > bifunctional ppGpp synthetase and hydrolase (RSH) (2):
- LOC7475692 (probable GTP diphosphokinase RSH2, chloroplastic)
- LOC7490942 (probable GTP diphosphokinase RSH2, chloroplastic)

Multi-process regulation > ppGpp (hyperphosphorylated guanylate) signalling > ppGpp hydrolase (RSH1) (1):
LOC7491287

Identifier: 27.13
Parent bin: Multi-process regulation
Child terms with annotated genes: Multi-process regulation > ppGpp (hyperphosphorylated guanylate) signalling > ppGpp synthetase (CRSH) (1); Multi-process regulation > ppGpp (hyperphosphorylated guanylate) signalling > bifunctional ppGpp synthetase and hydrolase (RSH) (2); Multi-process regulation > ppGpp (hyperphosphorylated guanylate) signalling > ppGpp hydrolase (RSH1) (1)
